Siroheme biosynthesis in Saccharopolyspora dendranthemae

Class: Porphyrin-containing compound metabolism. Proteins placed by automatic annotation (unreviewed entries).

Sub-pathway: sirohydrochlorin from precorrin-2
Step 1 of 1: precorrin-2 dehydrogenase (EC 1.3.1.76). Genes: FHU35_111500 (A0A561VB63)
  precorrin-2 + NAD(+) = sirohydrochlorin + NADH + 2 H(+) [RHEA:15613]
